Guanine degradation in Pseudomonas agarici

Class: Purine metabolism. Proteins placed by automatic annotation (unreviewed entries).

Sub-pathway: xanthine from guanine
Step 1 of 1: guanine deaminase (EC 3.5.4.3). Genes: AWM79_21260 (A0A0X1T7A6)
  guanine + H2O + H(+) = xanthine + NH4(+) [RHEA:14665]
